Fructose and mannose metabolism - Epilithonimonas zeae
KEGG pathway eze00051
Organism: Epilithonimonas zeae (Prokaryotes > Bacteria > Bacteroidota > Epilithonimonas)
Derived from the reference map by orthology, which does not show that the pathway is active here.
Class: Metabolism > Carbohydrate metabolism

## GDP-Man biosynthesis, Fru-6P => GDP-Man (module M01000, complete in this genome)
1. D-Fructose 6-phosphate <=> D-Mannose 6-phosphate. D-Mannose 6-phosphate <=> D-Fructose 6-phosphate (R00772, EC 5.3.1.8). Catalysed by mannose-6-phosphate isomerase: KI430_15120.
2. D-Mannose 6-phosphate <=> D-Mannose 1-phosphate (R01818, EC 5.4.2.8). Catalysed by phosphomannomutase: glmM (KI430_14430).
3. D-Mannose 1-phosphate => GDP-mannose. GTP + D-Mannose 1-phosphate <=> Diphosphate + GDP-mannose (R00885, EC 2.7.7.13). Catalysed by mannose-1-phosphate guanylyltransferase: KI430_13480.

## GDP-L-Fuc biosynthesis, GDP-Man => GDP-L-Fuc (module M01016, complete in this genome)
1. GDP-mannose => GDP-4-dehydro-6-deoxy-D-mannose. GDP-mannose <=> GDP-4-dehydro-6-deoxy-D-mannose + H2O (R00888, EC 4.2.1.47). Catalysed by GDPmannose 4,6-dehydratase: gmd (KI430_11985).
2. GDP-4-dehydro-6-deoxy-D-mannose => GDP-L-fucose. GDP-L-fucose + NADP+ <=> GDP-4-dehydro-6-deoxy-D-mannose + NADPH + H+ (R05692, EC 1.1.1.271). Catalysed by GDP-L-fucose synthase: KI430_11980.

## Further reactions
  D-Fructose => D-Fructose 6-phosphate. ATP + D-Fructose <=> ADP + D-Fructose 6-phosphate (R00760, EC 2.7.1.4). Catalysed by fructokinase: KI430_05375.
  D-Fructose 6-phosphate => D-Fructose 1,6-bisphosphate. ATP + D-Fructose 6-phosphate <=> ADP + D-Fructose 1,6-bisphosphate (R00756, EC 2.7.1.11). Catalysed by 6-phosphofructokinase 1: pfkA (KI430_07335).
  D-Fructose 1,6-bisphosphate => D-Fructose 6-phosphate. D-Fructose 1,6-bisphosphate + H2O <=> D-Fructose 6-phosphate + Orthophosphate (R00762, EC 3.1.3.11). Catalysed by fructose-1,6-bisphosphatase I: fbp (KI430_17485).
  D-Fructose 1,6-bisphosphate <=> D-Glyceraldehyde 3-phosphate. D-Fructose 1,6-bisphosphate <=> Glycerone phosphate + D-Glyceraldehyde 3-phosphate (R01068, EC 4.1.2.13). Catalysed by fructose-bisphosphate aldolase, class II: fbaA (KI430_13400).
  D-Glyceraldehyde 3-phosphate <=> Glycerone phosphate (R01015, EC 5.3.1.1). Catalysed by triosephosphate isomerase (TIM): tpiA (KI430_03280).
  D-Fructose 1-phosphate <=> Glycerone phosphate + D-Glyceraldehyde (R02568, EC 4.1.2.13). Catalysed by fructose-bisphosphate aldolase, class II: fbaA.
  L-Rhamnose <=> L-Rhamnulose (R02437, EC 5.3.1.14). Catalysed by L-rhamnose isomerase / sugar isomerase: KI430_02205.
  alpha-D-Glucose <=> D-Fructose (R00878, EC 5.3.1.5). Catalysed by xylose isomerase: xylA (KI430_00125).
  D-Allose 6-phosphate <=> D-Allulose 6-phosphate (R09030, EC 5.3.1.6). Catalysed by ribose 5-phosphate isomerase B: rpiB (KI430_12940).

## Modules complete in this genome
  GDP-L-Fuc biosynthesis, GDP-Man => GDP-L-Fuc (M01016)
  GDP-Man biosynthesis, Fru-6P => GDP-Man (M01000)
